Pathway: Cobalamin transport and metabolism - Aquincola tertiaricarbonis
KEGG pathway ater04980
Organism: Aquincola tertiaricarbonis (Prokaryotes > Bacteria > Betaproteobacteria > Aquincola)
The steps and any description are KEGG's general ones. This genome's genes are matched to them by orthology.
Class: Organismal Systems > Digestive system

Interactions and regulation (reference wiring, genes placed by orthology)
* MW290_31890 [MMAB] activates Cob(II)alamin by binding.
* Cobamide coenzyme activates scpA.
* Cobamide coenzyme binds meaB.
* meaB binds scpA.

Genes
* MW290_31890: cob(I)yrinic acid a,c-diamide adenosyltransferase [K00798; EC 2.5.1.17]
* meaB (MW290_23205): methylmalonyl Co-A mutase-associated GTPase MeaB [K07588; EC 3.6.5.-]
* scpA (MW290_23200): methylmalonyl-CoA mutase [K01847; EC 5.4.99.2]
* metH (MW290_31195): methionine synthase [K00548; EC 2.1.1.13]
* MW290_31210: homocysteine S-methyltransferase family protein [K00548; EC 2.1.1.13]
